# LOC105160477 targets

Organism: Sesamum indicum
Source: PlantRegMap
Method: promoter motif matches that lie in conserved elements or pass the FunTFBS conservation filter

Targets with a functional binding site (FunTFBS) (2):
LOC105173954, LOC105178271

Targets with a motif in a conserved element (56):
LOC105155469, LOC105155640, LOC105155834, LOC105157626, LOC105158348, LOC105158907, LOC105159157, LOC105159650, LOC105159659, LOC105159864, LOC105160287, LOC105161115, LOC105161490, LOC105162122, LOC105162486, LOC105162510, LOC105163053, LOC105163347, LOC105163667, LOC105164277, LOC105164636, LOC105164696, LOC105165374, LOC105166079, LOC105166777,
LOC105168090, LOC105168410, LOC105168560, LOC105169946, LOC105170299, LOC105171543, LOC105172890, LOC105172925, LOC105173480, LOC105173575, LOC105174264, LOC105175065, LOC105175411, LOC105175448, LOC105175563, LOC105175642, LOC105177270, LOC105177633, LOC105178346, LOC105179049, LOC105179469, LOC105179915, ndhC, ndhK, rpl14,
rps18, tRNA-Arg, TRNAE-CUC, TRNAG-CCC, TRNAQ-UUG, TRNAS-CGA

Product: zinc finger CCCH domain-containing protein 15
